Predicted complex GALNT7-SCAMP4
Organism: Homo sapiens
Complex Portal accession: CPX-15222

Components:
GALNT7 (N-acetylgalactosaminyltransferase 7, UniProt Q86SF2)
SCAMP4 (Secretory carrier-associated membrane protein 4, UniProt Q969E2)

hu.MAP: huMAP3_13778.1
Evidence: machine learning method evidence used in automatic assertion (ECO:0008004)